# Il22ra1
Organism: Mus musculus (translated from human by orthology)
Evidence: text mining, prediction, high-throughput screens or automatic expansion of pathway diagrams; not curated as such by hand
Identifier: Q80XZ4
Protein name: Interleukin-22 receptor subunit alpha-1

Text-mined or predicted regulation:
- Tp53 (Cellular tumor antigen p53) regulates transcription of Il22ra1 [PAZAR, DoRothEA confidence D; PMID 21394211]
- Transcription factors without a cited paper, each regulates transcription of Il22ra1: Cebpa, Ctcf, Fos, Stat1 [PAZAR, DoRothEA confidence D]; Hnf4a [ARACNe-GTEx, PAZAR, DoRothEA confidence D]